Ribosome - Nymphaea colorata (blue-petal water lily)
KEGG pathway ncol03010
Organism: Nymphaea colorata (blue-petal water lily) (Eukaryotes > Plants > Basal angiosperms > Water-lily family)
Derived from the reference map by orthology, which does not show that the pathway is active here.
Class: Genetic Information Processing > Translation

Genes
  116262674: 30S ribosomal protein S1, chloroplastic [K02945]
  116264230: protein PIGMENT DEFECTIVE 338, chloroplastic [K02945]
  126409272: 30S ribosomal protein S2, chloroplastic [K02967]
  126409339: 30S ribosomal protein S2, chloroplastic [K02967]
  126409344: 30S ribosomal protein S2, chloroplastic [K02967]
  126409368: 30S ribosomal protein S2, chloroplastic [K02967]
  126409384: 30S ribosomal protein S2, chloroplastic [K02967]
  126409409: 30S ribosomal protein S2, chloroplastic [K02967]
  126409445: 30S ribosomal protein S2, chloroplastic [K02967]
  126409650: 30S ribosomal protein S2, chloroplastic [K02967]
  rps2 (67273218): ribosomal protein S2 [K02967]
  116257043: LOW QUALITY PROTEIN: ribosomal protein S3, mitochondrial-like [K02982]
  rps3 (36487344): ribosomal protein S3 [K02982]
  rps3 (67273283): ribosomal protein S3 [K02982]
  rps4 (36487342): ribosomal protein S4 [K02986]
  rps4 (67273240): ribosomal protein S4 [K02986]
  116251195: uncharacterized protein LOC116251195 [K02988]
  116267408: 30S ribosomal protein S5, chloroplastic [K02988]
  116249849: uncharacterized protein LOC116249849 [K02990]
  116259851: 30S ribosomal protein S6 alpha, chloroplastic [K02990]
  rps7 (67273292): ribosomal protein S7 [K02992]
  rps7 (67273324): ribosomal protein S7 [K02992]
  rps8 (67273280): ribosomal protein S8 [K02994]
  116253591: 30S ribosomal protein S9, mitochondrial [K02996]
  116253736: LOW QUALITY PROTEIN: 30S ribosomal protein S9, chloroplastic [K02996]
  rps10 (36487325): ribosomal protein S10 [K02946]
  116259319: 30S ribosomal protein S10, chloroplastic [K02946]
  rps11 (36487350): ribosomal protein S11 [K02948]
  rps11 (67273277): ribosomal protein S11 [K02948]
  116263741: ribosomal protein S12, mitochondrial [K02950]
  rps12 (36487347): ribosomal protein S12 [K02950]
  rps12 (67273268): ribosomal protein S12 [K02950]
  rps12 (67273330): ribosomal protein S12 [K02950]
  116266978: 30S ribosomal protein S13, chloroplastic [K02952]
  rps13 (36487336): ribosomal protein S13 [K02952]
  rps14 (36487339): ribosomal protein S14 [K02954]
  rps14 (67273235): ribosomal protein S14 [K02954]
  rps15 (67273313): ribosomal protein S15 [K02956]
  116264367: 30S ribosomal protein S16-2, chloroplastic/mitochondrial-like [K02959]
  116266639: 30S ribosomal protein S16-2, chloroplastic/mitochondrial-like [K02959]
  rps16 (67273207): ribosomal protein S16 [K02959]
  116247170: uncharacterized protein LOC116247170 [K02961]
  116248227: 30S ribosomal protein S17, chloroplastic [K02961]
  rps18 (67273266): ribosomal protein S18 [K02963]
  rps19 (36487313): ribosomal protein S19 [K02965]
  rps19 (36487320): ribosomal protein S19 [K02965]
  rps19 (67273285): ribosomal protein S19 [K02965]
  116248258: 30S ribosomal protein S20, chloroplastic [K02968]
  116249827: uncharacterized protein LOC116249827 [K02970]
  116256696: 40S ribosomal protein S2-3-like [K02981]
  116246164: 40S ribosomal protein S2-3-like [K02981]
  116262709: 40S ribosomal protein S3-3-like [K02985]
  116253752: 40S ribosomal protein S3-3 [K02985]
  116262785: 40S ribosomal protein S3a [K02984]
  116246873: 40S ribosomal protein S3a-like [K02984]
  116261579: 40S ribosomal protein S4-like [K02987]
  116263745: 40S ribosomal protein S4 [K02987]
  116261778: 40S ribosomal protein S5 [K02989]
  116255127: 40S ribosomal protein S5-like [K02989]
  116261246: 40S ribosomal protein S6-like [K02991]
  116249203: 40S ribosomal protein S6 [K02991]
  116251494: 40S ribosomal protein S7 [K02993]
  116246699: 40S ribosomal protein S7 [K02993]
  116244848: 40S ribosomal protein S8 [K02995]
  116246696: 40S ribosomal protein S8 [K02995]
  116249583: 40S ribosomal protein S8-like [K02995]
  116261448: 40S ribosomal protein S9-2 [K02997]
  116246998: 40S ribosomal protein S9-2 [K02997]
  116245230: uncharacterized protein LOC116245230 [K02947]
  116267342: 40S ribosomal protein S10-1-like [K02947]
  116246205: 40S ribosomal protein S10-1-like [K02947]
  116261594: 40S ribosomal protein S11-2 [K02949]
  116249105: 40S ribosomal protein S11-2-like [K02949]
  116261957: 40S ribosomal protein S12-like [K02951]
  116253880: 40S ribosomal protein S12-like [K02951]
  116253963: 40S ribosomal protein S12-like [K02951]
  116252177: 40S ribosomal protein S13 [K02953]
  116263844: 40S ribosomal protein S13-like [K02953]
  116255414: 40S ribosomal protein S14 [K02955]
  116247039: 40S ribosomal protein S14 [K02955]
  116245286: LOW QUALITY PROTEIN: uncharacterized protein LOC116245286 [K02958]
  116256663: 40S ribosomal protein S15 [K02958]
  116248119: 40S ribosomal protein S15-like [K02958]
  116262760: 40S ribosomal protein S15a-1 [K02957]
  116255556: 40S ribosomal protein S15a-5 [K02957]
  116245246: uncharacterized protein LOC116245246 [K02957]
  116259135: 40S ribosomal protein S15a-1-like isoform X3 [K02957]
  116250168: 40S ribosomal protein S16-like [K02960]
  116263831: 40S ribosomal protein S16 [K02960]
  116268320: LOW QUALITY PROTEIN: uncharacterized protein LOC116268320 [K02960]
  116261986: 40S ribosomal protein S17-like [K02962]
  116260161: 40S ribosomal protein S17-like [K02962]
  116244741: 40S ribosomal protein S18-like [K02964]
  116246403: 40S ribosomal protein S18 [K02964]
  116249112: 40S ribosomal protein S18-like [K02964]
  116249846: 40S ribosomal protein S19-1 [K02966]
  116253484: 40S ribosomal protein S19-1-like [K02966]
  116249758: 40S ribosomal protein S20-2 [K02969]
  116252332: 40S ribosomal protein S20-2-like [K02969]
  116246671: 40S ribosomal protein S20-2-like [K02969]
  116262129: 40S ribosomal protein S21-2 [K02971]
  116255108: 40S ribosomal protein S21-2 [K02971]
  116253901: 40S ribosomal protein S23-like [K02973]
  116245088: LOW QUALITY PROTEIN: uncharacterized protein LOC116245088 [K02973]
  116249347: 40S ribosomal protein S23 isoform X1 [K02973]
  116260016: 40S ribosomal protein S23 [K02973]
  116253834: 40S ribosomal protein S24-1 [K02974]
  116245577: uncharacterized protein LOC116245577 [K02974]
  116246789: 40S ribosomal protein S24-1 [K02974]
  116266964: 40S ribosomal protein S25-2-like [K02975]
  116258766: 40S ribosomal protein S25-2 [K02975]
  116266590: 40S ribosomal protein S26-1-like [K02976]
  116260018: 40S ribosomal protein S26-1-like [K02976]
  116257742: 40S ribosomal protein S27-2-like [K02978]
  116249549: 40S ribosomal protein S27-2 [K02978]
  116265032: ubiquitin-40S ribosomal protein S27a [K02977]
  116246724: ubiquitin-40S ribosomal protein S27a [K02977]
  116250685: 40S ribosomal protein S28 [K02979]
  116245971: 40S ribosomal protein S28 [K02979]
  116249652: 40S ribosomal protein S29 [K02980]
  116251664: 40S ribosomal protein S29 isoform X1 [K02980]
  116251125: 40S ribosomal protein S30 [K02983]
  116253111: 40S ribosomal protein S30-like [K02983]
  116255458: 40S ribosomal protein SA-like [K02998]
  116246474: 40S ribosomal protein SA-like [K02998]
  116249120: 50S ribosomal protein L1, chloroplastic [K02863]
  rpl2 (67273286): ribosomal protein L2 [K02886]
  rpl2 (67273331): ribosomal protein L2 [K02886]
  116262052: 50S ribosomal protein L3-2, mitochondrial [K02906]
  116251624: 50S ribosomal protein L3, chloroplastic [K02906]
  116249711: uncharacterized protein LOC116249711 [K02926]
  116253844: 50S ribosomal protein L4, chloroplastic [K02926]
  116252142: 50S ribosomal protein L5, chloroplastic [K02931]
  116246013: 50S ribosomal protein L6, chloroplastic [K02933]
  116257299: 60S ribosomal protein L6, mitochondrial [K02933]
  116260911: uncharacterized protein LOC116260911 [K02935]
  116250301: uncharacterized protein LOC116250301 [K02935]
  116252469: uncharacterized protein LOC116252469 [K02935]
  116253407: 54S ribosomal protein L12, mitochondrial-like [K02935]
  116264403: 50S ribosomal protein L12, chloroplastic-like [K02935]
  116246759: 50S ribosomal protein L12, chloroplastic-like [K02935]
  116258321: uncharacterized protein LOC116258321 [K02935]
  116251507: uncharacterized protein LOC116251507 isoform X1 [K02939]
  116252125: 50S ribosomal protein L9, chloroplastic [K02939]
  116254608: 50S ribosomal protein L10, chloroplastic [K02864]
  116251900: 54S ribosomal protein L19, mitochondrial-like [K02867]
  116263435: 50S ribosomal protein L11, chloroplastic [K02867]
  116246806: 54S ribosomal protein L19, mitochondrial-like [K02867]
  116249844: uncharacterized protein LOC116249844 isoform X1 [K02871]
  116260685: 50S ribosomal protein L13, chloroplastic [K02871]
  116245324: 30S ribosomal protein S11, chloroplastic [K02874]
  116267401: 50S ribosomal protein HLP, mitochondrial isoform X1 [K02874]
  126409545: 50S ribosomal protein L14, chloroplastic [K02874]
  rpl14 (67273281): ribosomal protein L14 [K02874]
  116245975: uncharacterized protein LOC116245975 [K02876]
  116258876: 50S ribosomal protein L15, chloroplastic [K02876]
  rpl16 (36487369): ribosomal protein L16 [K02878]
  rpl16 (67273282): ribosomal protein L16 [K02878]
  116262000: 50S ribosomal protein L17, chloroplastic [K02879]
  116246675: uncharacterized protein LOC116246675 [K02879]
  116261867: 50S ribosomal protein L18, chloroplastic-like [K02881]
  116250883: uncharacterized protein LOC116250883 [K02881]
  116253853: uncharacterized protein LOC116253853 [K02881]
  116265196: 50S ribosomal protein L19-1, chloroplastic-like [K02884]
  116265210: 50S ribosomal protein L19-1, chloroplastic-like [K02884]
  116261355: uncharacterized protein LOC116261355 [K02887]
  116263737: uncharacterized protein LOC116263737 [K02887]
  rpl20 (67273267): ribosomal protein L20 [K02887]
  116266588: 50S ribosomal protein L21, chloroplastic isoform X1 [K02888]
  116248382: 50S ribosomal protein L21, mitochondrial [K02888]
  116259797: 50S ribosomal protein L22, chloroplastic-like [K02890]
  rpl22 (67273284): ribosomal protein L22 [K02890]
  116261836: uncharacterized protein LOC116261836 [K02892]
  rpl23 (67273287): ribosomal protein L23 [K02892]
  rpl23 (67273329): ribosomal protein L23 [K02892]
  116253307: uncharacterized protein LOC116253307 [K02895]
  116246916: 50S ribosomal protein L24, chloroplastic [K02895]
  116249817: uncharacterized protein LOC116249817 isoform X1 [K02897]
  116247132: uncharacterized protein LOC116247132 [K02897]
  116257980: 50S ribosomal protein L27, chloroplastic [K02899]
  116259032: uncharacterized protein LOC116259032 [K02899]
  116251455: uncharacterized protein LOC116251455 [K02902]
  116259024: uncharacterized protein LOC116259024 [K02902]
  116266651: 50S ribosomal protein L29, chloroplastic [K02904]
  116255465: uncharacterized protein LOC116255465 [K02907]
  116248455: 50S ribosomal protein L31, chloroplastic-like isoform X1 [K02909]
  116249161: 50S ribosomal protein L31, chloroplastic-like [K02909]
  116254658: uncharacterized protein LOC116254658 [K02911]
  rpl32 (67273304): ribosomal protein L32 [K02911]
  116254074: uncharacterized protein LOC116254074 [K02913]
  rpl33 (67273265): ribosomal protein L33 [K02913]
  116252225: 50S ribosomal protein L34, chloroplastic [K02914]
  116247278: uncharacterized protein LOC116247278 isoform X1 [K02914]
  116260094: 50S ribosomal protein L35, chloroplastic [K02916]
  rpl36 (67273278): ribosomal protein L36 [K02919]
  116267275: 60S ribosomal protein L3-like [K02925]
  116259205: 60S ribosomal protein L3 [K02925]
  116264862: 60S ribosomal protein L4-like [K02930]
  116266441: 60S ribosomal protein L4-like [K02930]
  116250139: 60S ribosomal protein L5 isoform X1 [K02932]
  116262326: 60S ribosomal protein L5-like isoform X1 [K02932]
  116262872: 60S ribosomal protein L5-like isoform X1 [K02932]
  116256875: 60S ribosomal protein L6-like [K02934]
  116258874: 60S ribosomal protein L6-like [K02934]
  116251147: 60S ribosomal protein L7-2-like [K02937]
  116252148: 60S ribosomal protein L7-2-like [K02937]
  116246881: 60S ribosomal protein L7-2-like [K02937]
  116248478: 60S ribosomal protein L7-2-like [K02937]
  116246498: 60S ribosomal protein L7a-2 isoform X1 [K02936]
  116258163: 60S ribosomal protein L7a-2-like [K02936]
  116264936: 60S ribosomal protein L8 [K02938]
  116265068: 60S ribosomal protein L8-like [K02938]
  116266084: uncharacterized protein LOC116266084 isoform X1 [K02938]
  116265186: 60S ribosomal protein L9 [K02940]
  116246469: 60S ribosomal protein L9-like [K02940]
  116254995: 60S ribosomal protein L10 [K02866]
  116245542: uncharacterized protein LOC116245542 [K02866]
  116248244: 60S ribosomal protein L10-like [K02866]
  116249086: 60S ribosomal protein L10a [K02865]
  116260023: 60S ribosomal protein L10a-like [K02865]
  116263742: 60S ribosomal protein L10a-like [K02865]
  116260813: 60S ribosomal protein L11 [K02868]
  116266547: 60S ribosomal protein L11-like [K02868]
  116249743: 60S ribosomal protein L12-like [K02870]
  116257076: 60S ribosomal protein L12 [K02870]
  116265038: 60S ribosomal protein L13-1-like [K02873]
  116245143: uncharacterized protein LOC116245143 [K02873]
  116245147: uncharacterized protein LOC116245147 [K02873]
  116246313: 60S ribosomal protein L13-1 [K02873]
  116250263: 60S ribosomal protein L13a-3-like [K02872]
  116244978: uncharacterized protein LOC116244978 [K02872]
  116246763: 60S ribosomal protein L13a-3 [K02872]
  116252228: 60S ribosomal protein L14-1-like [K02875]
  116265378: 60S ribosomal protein L14-1-like [K02875]
  116253723: 60S ribosomal protein L15 isoform X1 [K02877]
  116266461: 60S ribosomal protein L15-1 [K02877]
  116250867: 60S ribosomal protein L17 [K02880]
  116248815: 60S ribosomal protein L17 [K02880]
  116262554: 60S ribosomal protein L18-2 [K02883]
  116253911: 60S ribosomal protein L18-3-like isoform X1 [K02883]
  116245102: uncharacterized protein LOC116245102 [K02883]
  116250949: 60S ribosomal protein L18a-like isoform X1 [K02882]
  116263828: 60S ribosomal protein L18a [K02882]
  116246757: 60S ribosomal protein L18a [K02882]
  116245881: 60S ribosomal protein L19-3 [K02885]
  116257454: 60S ribosomal protein L19-1 [K02885]
  116250861: 60S ribosomal protein L21-2 [K02889]
  116252503: 60S ribosomal protein L21-2-like [K02889]
  116261787: 60S ribosomal protein L22-2-like [K02891]
  116253810: 60S ribosomal protein L22-2-like [K02891]
  116252289: 60S ribosomal protein L23 [K02894]
  116265231: 60S ribosomal protein L23 [K02894]
  116265150: 60S ribosomal protein L23A-like [K02893]
  116246681: 60S ribosomal protein L23A isoform X2 [K02893]
  116249265: 60S ribosomal protein L23A [K02893]
  116246885: 60S ribosomal protein L24-like [K02896]
  116259439: probable ribosome biogenesis protein RLP24 [K02896]
  116259902: 60S ribosomal protein L24 [K02896]
  116255405: 60S ribosomal protein L26-1-like [K02898]
  116256887: 60S ribosomal protein L26-2-like [K02898]
  116259887: 60S ribosomal protein L26-1-like [K02898]
  116256244: 60S ribosomal protein L27-2 [K02901]
  116246467: 60S ribosomal protein L27-3-like [K02901]
  116249210: 60S ribosomal protein L27-3 [K02901]
  116261911: 60S ribosomal protein L27a-3-like [K02900]
  116263313: 60S ribosomal protein L27a-3 [K02900]
  116267606: 60S ribosomal protein L27a-3-like [K02900]
  116255598: 60S ribosomal protein L28-2-like [K02903]
  116249134: 60S ribosomal protein L28-2-like [K02903]
  116262957: 60S ribosomal protein L29-1-like [K02905]
  116254785: 60S ribosomal protein L29-1-like [K02905]
  116245732: 60S ribosomal protein L30-like [K02908]
  116248818: 60S ribosomal protein L30 [K02908]
  116256308: 60S ribosomal protein L31 [K02910]
  116248596: 60S ribosomal protein L31-like [K02910]
  116257064: 60S ribosomal protein L32-1 [K02912]
  116257989: 60S ribosomal protein L32-1-like [K02912]
  116257990: 60S ribosomal protein L32-1-like isoform X1 [K02912]
  116258412: 60S ribosomal protein L32-1-like [K02912]
  116247951: 60S ribosomal protein L34 [K02915]
  116247952: 60S ribosomal protein L34 [K02915]
  116259386: 60S ribosomal protein L34-like [K02915]
  116254146: 60S ribosomal protein L35-like [K02918]
  116254546: 60S ribosomal protein L35-like [K02918]
  116255647: 60S ribosomal protein L35 [K02918]
  116254666: 60S ribosomal protein L35a-1-like [K02917]
  116256293: 60S ribosomal protein L35a-1 [K02917]
  116254127: 60S ribosomal protein L36-2-like [K02920]
  116255488: 60S ribosomal protein L36-2-like [K02920]
  116245171: uncharacterized protein LOC116245171 [K02920]
  116268258: uncharacterized protein LOC116268258 [K02920]
  116253094: 60S ribosomal protein L37-3-like [K02922]
  116265333: 60S ribosomal protein L37-3-like [K02922]
  116264036: 60S ribosomal protein L37a-1-like [K02921]
  116247659: 60S ribosomal protein L37a-1 isoform X1 [K02921]
  116249654: 60S ribosomal protein L38 [K02923]
  116257046: 60S ribosomal protein L38 [K02923]
  116249906: 60S ribosomal protein L39-3 [K02924]
  116250952: 60S ribosomal protein L39-like [K02924]
  116252658: 60S ribosomal protein L39-3 [K02924]
  116252659: 60S ribosomal protein L39-3-like isoform X1 [K02924]
  116245320: uncharacterized protein LOC116245320 [K02924]
  116247721: ubiquitin-60S ribosomal protein L40 [K02927]
  116250727: 60S ribosomal protein L44 [K02929]
  116256157: 60S ribosomal protein L44-like [K02929]
  116253670: 60S acidic ribosomal protein P0 [K02941]
  116253870: 60S acidic ribosomal protein P0-like [K02941]
  116261452: 60S acidic ribosomal protein P1-like [K02942]
  116264449: 60S acidic ribosomal protein P3-like [K02942]
  116256247: 60S acidic ribosomal protein P1-like [K02942]
  116246758: 60S acidic ribosomal protein P3 [K02942]
  116248277: 60S acidic ribosomal protein P1-like [K02942]
  116250922: 60S acidic ribosomal protein P2-like [K02943]
  116266599: 60S acidic ribosomal protein P2-like [K02943]
  116257479: 60S acidic ribosomal protein P2-1-like [K02943]
  116260008: 60S acidic ribosomal protein P2-like [K02943]
  116245592: 18S ribosomal RNA [K01979]
  116244710: 18S ribosomal RNA [K01979]
  116268340: 18S ribosomal RNA [K01979]
  116268235: 18S ribosomal RNA [K01979]
  116245169: 18S ribosomal RNA [K01979]
  116251863: 18S ribosomal RNA [K01979]
  116251801: 18S ribosomal RNA [K01979]
  116251852: 18S ribosomal RNA [K01979]
  116251912: 28S ribosomal RNA [K01982]
  116251950: 28S ribosomal RNA [K01982]
  116245589: 28S ribosomal RNA [K01982]
  116244786: 28S ribosomal RNA [K01982]
  116245445: 28S ribosomal RNA [K01982]
  116251915: 28S ribosomal RNA [K01982]
